Membrane Metabolism in Ktedonobacter racemifer DSM 44963 SOSP1 21
Subsystem of EMBL GEMs Ktedonobacter racemifer DSM 44963 SOSP1 21, a genome-scale metabolic model of Ktedonobacter racemifer DSM 44963 SOSP1 21. It holds 9 reactions and 2 genes.
The model file names no subsystems; reactions are grouped by the subsystem or pathway that their identifiers have in BiGG, VMH, KEGG or MetaCyc, so a group may be only a fragment of its pathway.

1. FASm220
   3 H+ + (S)-Methylmalonyl-CoA + 2 NADPH + Arachidic acid -> CO2 + CoA + H2O + 2 NADP+ + Methyl behenic acid  (cytosol)
   Genes: WP_007907193.1

2. FASm240
   3 H+ + (S)-Methylmalonyl-CoA + 2 NADPH + Methyl behenic acid -> CO2 + CoA + H2O + 2 NADP+ + Dimethyl lignoceric acid  (cytosol)
   Genes: WP_007907193.1

3. FASm260
   3 H+ + (S)-Methylmalonyl-CoA + 2 NADPH + Dimethyl lignoceric acid -> CO2 + CoA + H2O + 2 NADP+ + Tri-methyl hexacosanoate  (cytosol)
   Genes: WP_007907193.1

4. FASm280
   3 H+ + (S)-Methylmalonyl-CoA + 2 NADPH + Tri-methyl hexacosanoate -> CO2 + CoA + H2O + 2 NADP+ + Tetra-methyl octacosanoate  (cytosol)
   Genes: WP_007907193.1

5. PDIMAS
   2 H+ + 2 Tetra-methyl octacosanoate + Phthiocerol A -> 2 H2O + Phthiocerol dimycocerosate A (Mtb)  (cytosol)

6. PREPTHS
   14 H+ + 2 Malonyl-CoA + 2 (S)-Methylmalonyl-CoA + 10 NADPH + Eicosanoyl-ACP (n-C20:0) -> 2 CO2 + 4 CoA + 5 H2O + 10 NADP+ + Phthiocerol precursor bound ACP  (cytosol)

7. PREPHACPH
   H2O + Phthiocerol precursor bound ACP -> Acyl carrier protein + H+ + Phthiocerol precursor  (cytosol)
   Genes: WP_052568742.1

8. PHTHDLS
   H+ + Phthiocerol precursor -> CO2 + Phthiodolone  (cytosol)

9. PHTHS
   S-Adenosyl-L-methionine + NADPH + Phthiodolone -> S-Adenosyl-L-homocysteine + NADP+ + Phthiocerol A  (cytosol)